Polypeptide chain elongation in Paenilisteria rustica

Class: Protein biosynthesis. Proteins placed by automatic annotation (unreviewed entries).

Other members. Genes: efp (HPK16_03320, A0A7W1T4J1)
